MapMan bin: Chromatin organisation
Species: Triticum dicoccoides
Database: MapMan bin assignment (PLAZA 5.0)
Identifier: 12
Child terms with annotated genes: Chromatin organisation > chromatin structure (351); Chromatin organisation > histone chaperone activities (47); Chromatin organisation > post-translational histone modification (301); Chromatin organisation > nucleosome remodeling (168); Chromatin organisation > DNA methylation (177); Chromatin organisation > organelle machinery (12)

Chromatin organisation > chromatin structure (351):
LOC119306554 TRIDC7BG053940 TRIDC6BG010670 TRIDC2AG057560 LOC119282498 TRIDC7AG060870 TRIDC1BG048390 TRIDC5BG060270 TRIDC6BG009750 TRIDC2BG049310 LOC119298230 TRIDC7AG017140 LOC119307913 TRIDC6BG005960 TRIDC1BG036020 TRIDC4AG040960 TRIDC1AG053010 TRIDC2BG081820 TRIDC3AG051450 TRIDC1BG060840 TRIDC7AG076690 TRIDC1AG004440 TRIDC2AG063770 TRIDC1BG060900 TRIDC7BG064570
TRIDC2AG060300 TRIDC4BG047920 TRIDC2AG043380 TRIDC3BG023980 TRIDC6AG007730 TRIDC3BG012480 LOC119307439 TRIDC3BG069380 TRIDC2BG048130 TRIDC3BG087010 TRIDC4BG047520 TRIDC6AG004190 LOC119349314 TRIDC3BG086980 TRIDC1BG049320 TRIDC3AG010700 TRIDC1BG005710 TRIDC2AG054590 LOC119316744 TRIDC7AG070160 TRIDC6BG006880 TRIDC7BG064590 TRIDC5AG034910 TRIDC6AG004250 TRIDC4AG056730
TRIDC5BG036690 TRIDC6BG011320 TRIDC3AG050040 TRIDC2BG071640 LOC119312397 TRIDC1BG060510 TRIDC6AG004230 TRIDC4BG043150 TRIDC1BG032160 TRIDC6BG011010 TRIDC6BG011280 TRIDC6BG027520 LOC119339153 TRIDC1AG034560 LOC119320376 TRIDC1BG060460 TRIDC5BG070530 TRIDC6BG011250 TRIDC1BG060500 TRIDC1BG040210 TRIDC1AG043480 TRIDC1AG042960 TRIDC7BG062480 TRIDC2BG063730 TRIDC1BG046380
LOC119322981 TRIDC1BG049330 TRIDC5AG066710 LOC119331525 LOC119303578 TRIDC3BG058000 TRIDC3AG009020 TRIDC7AG074310 TRIDC3AG051430 LOC119331006 LOC119288980 TRIDC2BG059800 TRIDC1AG053190 TRIDC1BG049350 LOC119300329 TRIDC7AG068470 TRIDC4BG008270 TRIDC1AG040770 TRIDC6AG007380 TRIDC1BG060530 TRIDC2AG060070 LOC119312176 TRIDC6BG005990 TRIDC6AG015530 TRIDC4AG004180
LOC119365204 TRIDC7BG053950 TRIDC6BG011380 LOC119363405 TRIDC6BG016350 TRIDC6AG007720 TRIDC3BG087050 TRIDC7BG062420 TRIDC1BG060870 TRIDC1BG060860 TRIDC3BG056280 TRIDC6BG011090 TRIDC6AG004830 LOC119303718 LOC119334426 TRIDC6BG005930 LOC119298198 TRIDC4AG007930 TRIDC5AG038550 TRIDC5AG051300 TRIDC6BG011370 TRIDC6BG010560 LOC119266710 TRIDC6BG010540 TRIDC1BG057730
TRIDC6BG009490 TRIDC2BG063770 TRIDC5BG069050 TRIDC3BG057990 TRIDC7BG006410 LOC119319471 TRIDC6AG021830 TRIDC4AG013640 LOC119319533 TRIDC6BG011100 LOC119325901 TRIDC5AG070380 LOC119323508 TRIDC7AG014030 TRIDC1BG019880 TRIDC1AG030520 TRIDC5BG010640 TRIDC6AG010900 TRIDC3AG075640 TRIDC5BG054990 TRIDC6AG004180 TRIDC7AG068490 TRIDC7BG002690 TRIDC6AG007710 TRIDC3AG012510
TRIDC6BG046980 TRIDC6AG004240 TRIDC1BG046390 LOC119338867 TRIDC7BG002770 TRIDC2BG046170 TRIDC4AG040700 TRIDC1BG040270 TRIDC2BG024140 TRIDC6BG011030 TRIDC1AG042950 TRIDC7AG011950 TRIDC7BG053610 TRIDC3BG058090 TRIDC6AG059010 LOC119298803 TRIDC4AG013690 TRIDC4AG004210 TRIDC7BG002430 TRIDC7AG011970 LOC119295813 TRIDC6AG015560 TRIDC7AG019430 LOC119365139 TRIDC1AG054070
LOC119324142 TRIDC6BG005870 TRIDC5BG055010 TRIDC2AG045500 TRIDC1BG013960 LOC119279085 TRIDC7BG007380 TRIDC1AG043900 LOC119303581 TRIDC4BG008500 LOC119310401 TRIDC6BG011060 TRIDC5BG040610 TRIDC3AG075680 TRIDC4BG036700 TRIDC2BG060370 TRIDC2AG060280 TRIDC6AG007320 TRIDC1BG061920 TRIDC1BG049340 TRIDC6BG007420 TRIDC1BG005730 TRIDC6AG007910 TRIDC1AG053000 TRIDC3AG012500
LOC119324300 TRIDC6AG007340 TRIDC1BG060910 TRIDC6BG011000 TRIDC6BG011110 LOC119278677 TRIDC6BG016370 TRIDC5AG051650 TRIDC7BG008940 TRIDC3AG051010 TRIDC6AG009440 TRIDC2AG028480 TRIDC6BG064410 TRIDC1BG049720 TRIDC5BG010610 TRIDC1AG043880 TRIDC7BG009250 TRIDC5BG055110 TRIDC7AG017970 TRIDC1AG004430 TRIDC6AG051790 TRIDC7AG013970 TRIDC6AG007350 TRIDC7BG062470 TRIDC7AG012110
TRIDC1AG054090 TRIDC6BG005980 TRIDC5BG032210 LOC119340943 TRIDC6BG011080 TRIDC7AG061550 LOC119349487 TRIDC6BG005950 TRIDC5AG056220 TRIDC1AG034510 TRIDC3AG061860 LOC119319470 TRIDC2BG067900 TRIDC6BG060490 TRIDC5AG007990 TRIDC4AG010850 LOC119285637 TRIDC5AG050760 TRIDC1AG039090 LOC119349075 TRIDC6AG007750 TRIDC6BG011020 TRIDC3BG044760 TRIDC6BG005910 TRIDC2AG009840
TRIDC7BG002880 LOC119285305 TRIDC7BG054740 TRIDC7AG069760 TRIDC5BG069420 TRIDC5AG050880 LOC119312246 LOC119269527 TRIDC3BG014550 LOC119325889 TRIDC1AG057120 TRIDC3BG015890 TRIDC5BG069020 TRIDC1BG061130 TRIDC5BG055990 TRIDC1BG061880 TRIDC3AG039620 TRIDC4AG056750 TRIDC1BG060880 TRIDC4BG036670 TRIDC6AG006900 LOC119298675 TRIDC2AG066530 TRIDC1BG060610 TRIDC1AG043490
TRIDC7AG022270 TRIDC6BG005940 TRIDC6AG004200 TRIDC2AG056860 TRIDC1BG061960 LOC119317397 TRIDC2AG060050 TRIDC7BG038200 TRIDC7BG062410 TRIDC1AG052980 TRIDC7BG053890 TRIDC6AG007370 TRIDC2AG057570 LOC119356064 TRIDC2BG071650 TRIDC1BG048780 TRIDC1BG060560 TRIDC6AG005110 TRIDC6AG007940 TRIDC7BG062460 TRIDC7AG074320 TRIDC1AG052990 TRIDC7BG002700 TRIDC1AG052970 TRIDC1AG039100
TRIDC1BG060520 TRIDC4BG058830 TRIDC1AG028900 TRIDC1BG061950 LOC119303577 TRIDC5BG048940 TRIDC1BG060550 TRIDC7BG062490 TRIDC7AG014050 TRIDC6AG007740 TRIDC1AG043470 TRIDC6BG006000 TRIDC6AG002570 TRIDC7AG068460 TRIDC1BG040220 LOC119314876 TRIDC3AG017990 LOC119336087 TRIDC1AG011210 LOC119290791 LOC119323930 TRIDC6BG011070 TRIDC7BG062350 TRIDC6BG010530 LOC119354246
TRIDC4BG039730 TRIDC4BG047510 TRIDC2BG063530 TRIDC3AG075610 TRIDC5BG068240 LOC119268589 TRIDC1BG036770 LOC119324725 TRIDC5BG055020 TRIDC4AG004170 LOC119266709 TRIDC4BG058840 TRIDC5BG068780 TRIDC5AG044810 TRIDC1AG034580 TRIDC6AG004590 TRIDC6BG010620 TRIDC6AG007970 TRIDC2BG063720 TRIDC3BG040710 LOC119331139 TRIDC7AG012030 TRIDC4AG013670 TRIDC3AG017980 TRIDC6AG004160
TRIDC5AG050770

Chromatin organisation > histone chaperone activities (47):
- LOC119276565 (WD-40 repeat-containing protein MSI4-like)
- LOC119280129 (ubinuclein-1-like)
- LOC119287175 (protein HIRA)
- LOC119287605 (uncharacterized LOC119287605)
- LOC119294510 (protein HIRA-like)
- LOC119302709 (chromatin assembly factor 1 subunit FSM-like)
- LOC119303033 (histone-binding protein MSI1 homolog)
- LOC119306656 (uncharacterized LOC119306656)
- LOC119311368 (histone-binding protein MSI1-like)
- LOC119311389 (chromatin assembly factor 1 subunit FSM-like)
- LOC119316887 (NAP1-related protein 2)
- LOC119328079 (uncharacterized LOC119328079)
- LOC119328856 (FACT complex subunit SSRP1-B-like)
- LOC119330118 (chromatin assembly factor 1 subunit FAS2 homolog)
- LOC119341031 (FACT complex subunit SPT16-like)
- LOC119350512 (ubinuclein-1-like)
- LOC119353037 (FACT complex subunit SPT16)
- LOC119357870 (protein HGV2-like)
- LOC119362111 (FACT complex subunit SPT16-like)
- LOC119363868 (protein HGV2-like)
- LOC119364493 (NAP1-related protein 1-like)
- LOC119364830 (uncharacterized LOC119364830)
- LOC119365171 (FACT complex subunit SSRP1-B-like)
- MSI1 (Transducin/WD40 repeat-like superfamily protein)
- TRIDC1AG053050
- TRIDC1AG055880
- TRIDC1BG034440
- TRIDC1BG060660
- TRIDC1BG064340
- TRIDC2AG047400
- TRIDC3AG013790
- TRIDC3AG013820
- TRIDC3AG037590
- TRIDC3AG039540
- TRIDC3AG057880
- TRIDC3BG044690
- TRIDC3BG064940
- TRIDC4AG043970
- TRIDC4AG056930
- TRIDC4BG003690
- TRIDC4BG004810
- TRIDC5AG048970
- TRIDC5BG075220
- TRIDC6BG038130
- TRIDC7AG011870
- TRIDC7AG023290
- TRIDC7BG040340

Chromatin organisation > post-translational histone modification (301):
LOC119266586, LOC119266750, LOC119267215, LOC119267452, LOC119268166, LOC119268193, LOC119268280, LOC119268530, LOC119268877, LOC119269163, LOC119269691, LOC119269991, LOC119270023, LOC119270729, LOC119274253, LOC119274528, LOC119275073, LOC119275390, LOC119276035, LOC119276054, LOC119276147, LOC119276427, LOC119277151, LOC119278055, LOC119278935,
LOC119279907, LOC119281074, LOC119281937, LOC119281983, LOC119284860, LOC119285509, LOC119286730, LOC119286926, LOC119286932, LOC119287623, LOC119288971, LOC119291280, LOC119291545, LOC119291739, LOC119291801, LOC119294606, LOC119294774, LOC119295075, LOC119295476, LOC119296293, LOC119297633, LOC119297962, LOC119298697, LOC119298989, LOC119299409,
LOC119300370, LOC119301133, LOC119301187, LOC119301266, LOC119301362, LOC119302045, LOC119302142, LOC119302856, LOC119303129, LOC119303262, LOC119303493, LOC119303494, LOC119303788, LOC119307312, LOC119307903, LOC119308306, LOC119308663, LOC119308725, LOC119310844, LOC119310952, LOC119311696, LOC119311931, LOC119312487, LOC119314857, LOC119315296,
LOC119316424, LOC119317604, LOC119317961, LOC119319275, LOC119322331, LOC119322518, LOC119322666, LOC119323195, LOC119323338, LOC119323379, LOC119324250, LOC119324850, LOC119328415, LOC119328982, LOC119329200, LOC119329538, LOC119330479, LOC119330542, LOC119330662, LOC119330783, LOC119331324, LOC119331581, LOC119332633, LOC119334152, LOC119335528,
LOC119336548, LOC119336599, LOC119336931, LOC119336981, LOC119338613, LOC119339726, LOC119340819, LOC119344410, LOC119348847, LOC119349233, LOC119349789, LOC119349891, LOC119352070, LOC119352612, LOC119352616, LOC119352626, LOC119352853, LOC119352890, LOC119353280, LOC119353356, LOC119353573, LOC119353829, LOC119353980, LOC119354164, LOC119354384,
LOC119355589, LOC119355858, LOC119356347, LOC119356583, LOC119356594, LOC119361638, LOC119361663, LOC119361891, LOC119361916, LOC119362401, LOC119362493, LOC119363015, LOC119363203, LOC119363322, LOC119363344, LOC119363613, LOC119363691, LOC119364197, LOC119364283, LOC119364758, LOC119365000, LOC119365522, LOC119365783, LOC119366262, LOC119368249,
MSI1, SDG20, SRT1, TRIDC1AG009380, TRIDC1AG010380, TRIDC1AG014840, TRIDC1AG015340, TRIDC1AG019020, TRIDC1AG046840, TRIDC1AG047050, TRIDC1AG047250, TRIDC1BG013160, TRIDC1BG018610, TRIDC1BG018940, TRIDC1BG046530, TRIDC1BG053010, TRIDC1BG053200, TRIDC1BG056110, TRIDC1BG073760, TRIDC2AG003900, TRIDC2AG008630, TRIDC2AG018790, TRIDC2AG019990, TRIDC2AG022600, TRIDC2AG025340,
TRIDC2AG026430, TRIDC2AG031220, TRIDC2AG043840, TRIDC2AG045530, TRIDC2AG058770, TRIDC2BG000130, TRIDC2BG000420, TRIDC2BG021380, TRIDC2BG022620, TRIDC2BG024040, TRIDC2BG026570, TRIDC2BG029800, TRIDC2BG034680, TRIDC2BG048250, TRIDC2BG061780, TRIDC2BG072770, TRIDC2BG072900, TRIDC2BG078360, TRIDC3AG015170, TRIDC3AG019070, TRIDC3AG021010, TRIDC3AG027600, TRIDC3AG030990, TRIDC3AG045300, TRIDC3AG047170,
TRIDC3AG054010, TRIDC3AG057500, TRIDC3AG058990, TRIDC3AG066360, TRIDC3BG012240, TRIDC3BG019740, TRIDC3BG022760, TRIDC3BG036110, TRIDC3BG046100, TRIDC3BG053440, TRIDC3BG064500, TRIDC3BG066300, TRIDC3BG080580, TRIDC3BG083950, TRIDC4AG002600, TRIDC4AG006790, TRIDC4AG019830, TRIDC4AG036140, TRIDC4AG040350, TRIDC4AG061240, TRIDC4BG006690, TRIDC4BG008810, TRIDC4BG011670, TRIDC4BG013660, TRIDC4BG029410,
TRIDC5AG006530, TRIDC5AG009030, TRIDC5AG017230, TRIDC5AG018730, TRIDC5AG019750, TRIDC5AG022450, TRIDC5AG025650, TRIDC5AG028770, TRIDC5AG029300, TRIDC5AG032510, TRIDC5AG032590, TRIDC5AG055360, TRIDC5AG055820, TRIDC5AG062270, TRIDC5AG062280, TRIDC5AG063560, TRIDC5AG063830, TRIDC5BG000560, TRIDC5BG007610, TRIDC5BG010700, TRIDC5BG011720, TRIDC5BG019490, TRIDC5BG021100, TRIDC5BG022540, TRIDC5BG026800,
TRIDC5BG028640, TRIDC5BG030150, TRIDC5BG030790, TRIDC5BG030890, TRIDC5BG032250, TRIDC5BG034350, TRIDC5BG034430, TRIDC5BG043920, TRIDC5BG056310, TRIDC5BG059380, TRIDC5BG059810, TRIDC5BG060570, TRIDC5BG066400, TRIDC5BG068120, TRIDC5BG068580, TRIDC5BG078180, TRIDC6AG003070, TRIDC6AG008180, TRIDC6AG013890, TRIDC6AG026100, TRIDC6AG026730, TRIDC6AG033960, TRIDC6AG040910, TRIDC6AG041250, TRIDC6AG041900,
TRIDC6AG059540, TRIDC6BG011850, TRIDC6BG019340, TRIDC6BG028360, TRIDC6BG032360, TRIDC6BG032740, TRIDC6BG040500, TRIDC6BG047870, TRIDC6BG048210, TRIDC6BG059030, TRIDC6BG070530, TRIDC7AG008750, TRIDC7AG010170, TRIDC7AG011450, TRIDC7AG031510, TRIDC7AG044510, TRIDC7AG046740, TRIDC7AG050620, TRIDC7AG050930, TRIDC7AG054980, TRIDC7BG023010, TRIDC7BG034260, TRIDC7BG043280, TRIDC7BG047740, TRIDC7BG054800,
TRIDC7BG056880

Chromatin organisation > nucleosome remodeling (168):
LOC119267022, LOC119366445, TRIDC5BG071830, LOC119363112, LOC119303743, TRIDC4AG061240, LOC119363203, LOC119354948, TRIDC2AG012460, TRIDC7AG045880, TRIDC2AG049270, LOC119365797, LOC119295631, TRIDC2BG090540, TRIDC3AG009660, TRIDC2BG033740, LOC119302856, LOC119323796, TRIDC5BG069280, LOC119363503, LOC119362391, LOC119328998, TRIDC6BG005860, TRIDC4AG034730, LOC119288971,
LOC119273707, TRIDC5BG056310, LOC119311862, LOC119312067, TRIDC3AG032470, TRIDC6BG056330, TRIDC3BG052270, LOC119280134, LOC119331903, TRIDC3BG037060, TRIDC2AG081450, LOC119366244, TRIDC1AG058170, TRIDC5BG019660, LOC119300990, LOC119324225, LOC119304312, TRIDC3AG032480, LOC119275979, TRIDC5AG068740, TRIDC2AG075330, TRIDC6AG004150, LOC119266750, TRIDC3BG010600, TRIDC3AG015340,
LOC119294976, TRIDC1BG025970, TRIDC7BG031990, LOC119303189, TRIDC1BG009870, LOC119308508, LOC119291221, LOC119337016, TRIDC5AG028820, LOC119270500, LOC119287329, LOC119353456, LOC119337138, LOC119320300, TRIDC2AG018140, TRIDC2BG008940, TRIDC1BG038740, LOC119364688, LOC119364348, TRIDC3BG013530, TRIDC3BG013360, TRIDC2BG036430, TRIDC6BG038330, LOC119275155, TRIDC5BG023130,
TRIDC2BG044230, LOC119269205, LOC119308754, TRIDC3BG041070, LOC119300766, LOC119286926, LOC119353980, LOC119354334, TRIDC1BG067120, TRIDC1AG021840, TRIDC1AG011700, TRIDC4AG049160, TRIDC2BG021920, LOC119329132, LOC119354406, TRIDC6BG003930, TRIDC3AG007600, LOC119303410, TRIDC6BG029290, LOC119353038, TRIDC3BG073860, LOC119292231, LOC119365192, LOC119337203, LOC119337510,
TRIDC4AG039280, LOC119328999, TRIDC6AG031250, LOC119310717, TRIDC5BG055470, TRIDC1BG017240, TRIDC5AG051170, TRIDC3BG037030, TRIDC6BG021420, TRIDC4AG040890, TRIDC2AG023180, LOC119267295, LOC119318475, TRIDC5BG081900, LOC119332528, LOC119303979, TRIDC4BG015180, TRIDC5BG074150, TRIDC3AG036810, LOC119317987, TRIDC1AG064870, TRIDC2BG022830, LOC119364607, LOC119355221, LOC119306888,
TRIDC3AG008240, TRIDC6BG028360, LOC119362597, TRIDC3BG011380, LOC119278419, LOC119353066, TRIDC1BG044680, LOC119284913, LOC119335875, TRIDC2AG023610, TRIDC2BG043710, TRIDC2BG009670, LOC119324676, TRIDC4AG029580, LOC119316497, LOC119287327, TRIDC6AG015650, LOC119291870, TRIDC2AG030000, TRIDC3AG065130, LOC119309506, TRIDC1BG014480, LOC119316424, LOC119363228, LOC119349233,
LOC119274528, TRIDC5AG022870, LOC119316515, TRIDC5AG016730, LOC119301631, TRIDC4BG026680, LOC119338730, TRIDC7AG008750, LOC119356596, TRIDC5BG081880, TRIDC1AG013010, LOC119356058, LOC119294869, LOC119308139, TRIDC6BG021440, TRIDC4BG006690, LOC119311368, TRIDC5AG064490

Chromatin organisation > DNA methylation (177):
LOC119267789, LOC119268043, LOC119268332, LOC119268414, LOC119268630, LOC119269346, LOC119272109, LOC119275612, LOC119275670, LOC119276073, LOC119276225, LOC119276501, LOC119277343, LOC119278786, LOC119279983, LOC119281383, LOC119281764, LOC119284650, LOC119284655, LOC119285524, LOC119286046, LOC119286168, LOC119286304, LOC119287026, LOC119289024,
LOC119290033, LOC119290777, LOC119291505, LOC119294692, LOC119294872, LOC119295461, LOC119295468, LOC119295647, LOC119298890, LOC119300785, LOC119301148, LOC119301212, LOC119301339, LOC119301855, LOC119302581, LOC119307175, LOC119307633, LOC119308682, LOC119310145, LOC119310898, LOC119311258, LOC119314840, LOC119315080, LOC119316340, LOC119318134,
LOC119318206, LOC119318456, LOC119318647, LOC119319258, LOC119322908, LOC119324139, LOC119326243, LOC119326409, LOC119327560, LOC119328021, LOC119328583, LOC119330203, LOC119330414, LOC119331927, LOC119331964, LOC119333979, LOC119334735, LOC119336654, LOC119337698, LOC119337957, LOC119340160, LOC119341763, LOC119343125, LOC119345982, LOC119348763,
LOC119349130, LOC119349242, LOC119349886, LOC119353559, LOC119353801, LOC119354419, LOC119354482, LOC119355174, LOC119355189, LOC119355419, LOC119356187, LOC119356337, LOC119357316, LOC119362585, LOC119362721, LOC119362987, LOC119364303, LOC119364315, LOC119365344, LOC119366567, LOC119366627, LOC119367806, TRIDC1AG004910, TRIDC1AG024530, TRIDC1AG027190,
TRIDC1AG037850, TRIDC1AG056660, TRIDC1BG006200, TRIDC1BG029640, TRIDC1BG033780, TRIDC1BG043260, TRIDC1BG054700, TRIDC2AG010230, TRIDC2AG023210, TRIDC2AG039340, TRIDC2AG046470, TRIDC2AG080820, TRIDC2BG012160, TRIDC2BG027390, TRIDC2BG034850, TRIDC2BG042370, TRIDC2BG056140, TRIDC3AG000980, TRIDC3AG005330, TRIDC3AG026180, TRIDC3AG033170, TRIDC3AG047470, TRIDC3AG065120, TRIDC3AG065140, TRIDC3BG003810,
TRIDC3BG029860, TRIDC3BG037580, TRIDC3BG053670, TRIDC3BG061670, TRIDC3BG073800, TRIDC4AG002980, TRIDC4AG009670, TRIDC4AG013760, TRIDC4AG059110, TRIDC4AG061530, TRIDC4AG070470, TRIDC4BG032410, TRIDC4BG036630, TRIDC4BG041110, TRIDC4BG048380, TRIDC4BG063290, TRIDC4BG063360, TRIDC4BG064000, TRIDC5AG023680, TRIDC5AG041160, TRIDC5AG045140, TRIDC5AG049950, TRIDC5AG063600, TRIDC5AG078000, TRIDC5AG078470,
TRIDC5BG020070, TRIDC5BG024850, TRIDC5BG028560, TRIDC5BG032020, TRIDC5BG048660, TRIDC5BG053880, TRIDC5BG058360, TRIDC5BG068170, TRIDC6AG016560, TRIDC6AG023110, TRIDC6AG061630, TRIDC6BG002370, TRIDC6BG022180, TRIDC6BG027390, TRIDC6BG068490, TRIDC6BG071080, TRIDC7AG030300, TRIDC7AG032360, TRIDC7AG055570, TRIDC7AG068550, TRIDC7AG072330, TRIDC7BG021120, TRIDC7BG021990, TRIDC7BG022020, TRIDC7BG041030,
TRIDC7BG050800, TRIDC7BG068370

Chromatin organisation > organelle machinery (12):
LOC119303234, TRIDC5BG058090, LOC119307924, LOC119313950, LOC119307961, TRIDC5BG062500, TRIDC5AG054120, LOC119324983, TRIDC6AG010430, TRIDC5AG016150, LOC119300277, TRIDC5BG062130
